Organism: Micromonospora radicis. Proteins placed by automatic annotation (unreviewed entries).

Sub-pathway: UDP-alpha-D-glucuronate from UDP-alpha-D-glucose
Step 1 of 1: UDP-glucose 6-dehydrogenase (EC 1.1.1.22). Genes: D2L64_22860 (A0A418MPJ9), D2L64_07400 (A0A418MY58)
  UDP-alpha-D-glucose + 2 NAD(+) + H2O = UDP-alpha-D-glucuronate + 2 NADH + 3 H(+) [RHEA:23596]

Pathway: UDP-alpha-D-glucuronate biosynthesis (nucleotide-sugar biosynthesis) in Micromonospora radicis.
